A KEGG organism pathway
Organism: Vidua chalybeata (village indigobird) (Eukaryotes > Animals > Birds > Passeriformes)
Genes are placed on KEGG's reference pathway by orthology. The organism may not use every step.
Only part of this genome's gene assignments is listed here.

Reaction sequence 1 (genes listed for only part of it)
1) Dolichyl phosphate D-mannose + [Protein]-L-serine => (Man)1 (Ser/Thr)1. Reaction R07620.
2) (Man)1 (Ser/Thr)1 => (GlcNAc)1 (Man)1 (Ser/Thr)1. UDP-N-acetyl-D-glucosamine + G13027 <=> UDP + G13087 (R11407, EC 2.4.1.312). Catalysed by protein O-mannose beta-1,4-N-acetylglucosaminyltransferase: POMGNT2 (128789350).
3) (GlcNAc)1 (Man)1 (Ser/Thr)1 => O-mannose core M3. G13087 + UDP-N-acetyl-D-galactosamine <=> O-mannose core M3 + UDP (R12292, EC 2.4.1.313). Catalysed by beta-1,3-N-acetylgalactosaminyltransferase 2: B3GALNT2 (128785040).
4) O-mannose core M3 => Phospho-core M3. O-mannose core M3 + ATP <=> Phospho-core M3 + ADP (R12293, EC 2.7.1.183). Catalysed by glycoprotein-mannosyl O6-kinase: POMK (128786781).
5) New starting compound: CTP + D-Ribitol 5-phosphate => CDP-ribitol. Reaction R02921.
6) CDP-ribitol + Phospho-core M3 => (GalNAc)1 (GlcNAc)1 (Man)1 (Rib-ol)1 (P)2 (Ser/Thr)1. Phospho-core M3 + CDP-ribitol <=> G13093 + CMP (R12294, EC 2.7.8.-). Catalysed by fukutin: FKTN (128782344).
7) (GalNAc)1 (GlcNAc)1 (Man)1 (Rib-ol)1 (P)2 (Ser/Thr)1 => (GalNAc)1 (GlcNAc)1 (Man)1 (Rib-ol)2 (P)3 (Ser/Thr)1. Reaction R12295.
8) (GalNAc)1 (GlcNAc)1 (Man)1 (Rib-ol)2 (P)3 (Ser/Thr)1 => (GalNAc)1 (GlcNAc)1 (Man)1 (Rib-ol)2 (Xyl)1 (P)3 (Ser/Thr)1. Reaction R12244.
9) (GalNAc)1 (GlcNAc)1 (Man)1 (Rib-ol)2 (Xyl)1 (P)3 (Ser/Thr)1 => (GalNAc)1 (GlcA)1 (GlcNAc)1 (Man)1 (Rib-ol)2 (Xyl)1 (P)3 (Ser/Thr)1. Reaction R12296.
10) (GalNAc)1 (GlcA)1 (GlcNAc)1 (Man)1 (Rib-ol)2 (Xyl)1 (P)3 (Ser/Thr)1 => (GalNAc)1 (GlcA)1 (GlcNAc)1 (Man)1 (Rib-ol)2 (Xyl)2 (P)3 (Ser/Thr)1. G13096 + UDP-D-xylose <=> G13097 + UDP (R12297, EC 2.4.2.-). Catalysed by glycosyltransferase-like protein LARGE: LARGE1 (128788034), LARGE2 (128789084).
11) (GalNAc)1 (GlcA)1 (GlcNAc)1 (Man)1 (Rib-ol)2 (Xyl)2 (P)3 (Ser/Thr)1 => (GalNAc)1 (GlcA)2 (GlcNAc)1 (Man)1 (Rib-ol)2 (Xyl)2 (P)3 (Ser/Thr)1. G13097 + UDP-D-glucuronate <=> G13098 + UDP (R12298, EC 2.4.1.-). Catalysed by glycosyltransferase-like protein LARGE: LARGE1, LARGE2.

Further reactions
- (Man)1 (Ser/Thr)1 => (GlcNAc)1 (Man)1 (Ser/Thr)1. UDP-N-acetyl-D-glucosamine + G13027 <=> UDP + G13026 (R07619, EC 2.4.1.-). Catalysed by beta-1,2-N-acetylglucosaminyltransferase: POMGNT1 (128792091).
- (GlcNAc)1 (Man)1 (Ser/Thr)1 => (GlcNAc)2 (Man)1 (Ser/Thr)1. UDP-N-acetyl-D-glucosamine + G13026 <=> UDP + G13028 (R07621, EC 2.4.1.-). Catalysed by mannosyl alpha-1,6-glycoprotein beta-1,6-N-acetyl-glucosaminyltransferase, isozyme B: MGAT5B (128797460).

Other genes on the map
- ST3GAL3 (128792016): N-acetyllactosaminide alpha-2,3-sialyltransferase (sialyltransferase 6) [K00781; EC 2.4.3.6]
- FUT9 (128786332): 4-galactosyl-N-acetylglucosaminide 3-alpha-L-fucosyltransferase [K03663; EC 2.4.1.152]
- B4GALT1 (128781757): beta-1,4-galactosyltransferase 1 [K07966; EC 2.4.1.22, 2.4.1.90, 2.4.1.38, 2.4.1.-]
- B4GALT2 (128792017): beta-1,4-galactosyltransferase 2 [K07967; EC 2.4.1.22, 2.4.1.90, 2.4.1.38, 2.4.1.-]
- 128783855: beta-1,4-galactosyltransferase 3 [K07968; EC 2.4.1.90, 2.4.1.38, 2.4.1.-]
- B4GALT3 (128801236): beta-1,4-galactosyltransferase 3 [K07968; EC 2.4.1.90, 2.4.1.38, 2.4.1.-]
- B3GAT2 (128785469): galactosylgalactosylxylosylprotein 3-beta-glucuronosyltransferase 2 [K10157; EC 2.4.1.135]

Name of this pathway: Mannose type O-glycan biosynthesis - Vidua chalybeata (village indigobird)
KEGG pathway vcha00515
Class: Metabolism > Glycan biosynthesis and metabolism
